Pathway: Glycine, serine and threonine metabolism - Candidatus Sulfurimonas marisnigri
KEGG pathway smas00260
Organism: Candidatus Sulfurimonas marisnigri (Prokaryotes > Bacteria > Campylobacterota > Sulfurimonas)
Derived from the reference map by orthology, which does not show that the pathway is active here.
Class: Metabolism > Amino acid metabolism

Threonine biosynthesis, aspartate => homoserine => threonine (module M00018, complete in this genome)
1. L-Aspartate => 4-Phospho-L-aspartate. ATP + L-Aspartate <=> ADP + 4-Phospho-L-aspartate (R00480, EC 2.7.2.4). Catalysed by aspartate kinase: HUE87_02780.
2. 4-Phospho-L-aspartate => L-Aspartate 4-semialdehyde. L-Aspartate 4-semialdehyde + Orthophosphate + NADP+ <=> 4-Phospho-L-aspartate + NADPH + H+ (R02291, EC 1.2.1.11). Catalysed by aspartate-semialdehyde dehydrogenase: HUE87_03610.
3. L-Aspartate 4-semialdehyde <=> L-Homoserine. L-Homoserine + NAD+ <=> L-Aspartate 4-semialdehyde + NADH + H+ (R01773, EC 1.1.1.3). Catalysed by homoserine dehydrogenase: HUE87_11355. Alternatively: L-Homoserine + NADP+ <=> L-Aspartate 4-semialdehyde + NADPH + H+ (R01775, EC 1.1.1.3). Catalysed by homoserine dehydrogenase: HUE87_11355.
4. L-Homoserine => O-Phospho-L-homoserine. ATP + L-Homoserine <=> ADP + O-Phospho-L-homoserine (R01771, EC 2.7.1.39). Catalysed by homoserine kinase: HUE87_04100.
5. O-Phospho-L-homoserine => L-Threonine. O-Phospho-L-homoserine + H2O <=> L-Threonine + Orthophosphate (R01466, EC 4.2.3.1). Catalysed by threonine synthase: HUE87_04765.

Serine biosynthesis, glycerate-3P => serine (module M00020, partly present)
1. 3-Phospho-D-glycerate <=> 3-Phosphonooxypyruvate. 3-Phospho-D-glycerate + NAD+ <=> 3-Phosphonooxypyruvate + NADH + H+ (R01513, EC 1.1.1.95). Catalysed by D-3-phosphoglycerate dehydrogenase / 2-oxoglutarate reductase: HUE87_05055.
2. 3-Phosphonooxypyruvate <=> O-Phospho-L-serine. Reaction R04173. No gene is listed for this step.
3. O-Phospho-L-serine => L-Serine. O-Phospho-L-serine + H2O <=> L-Serine + Orthophosphate (R00582, EC 3.1.3.3). Catalysed by phosphoserine phosphatase: serB (HUE87_02630).

Further reactions
- Glycine <=> L-Serine. 5,10-Methylenetetrahydrofolate + Glycine + H2O <=> Tetrahydrofolate + L-Serine (R00945, EC 2.1.2.1). Catalysed by glycine hydroxymethyltransferase: HUE87_08145.
- L-Serine => Pyruvate. L-Serine <=> Pyruvate + Ammonia (R00220, EC 4.3.1.19). Catalysed by threonine dehydratase: HUE87_06895.
- Dihydrolipoylprotein => Lipoylprotein. Dihydrolipoylprotein + NAD+ <=> Lipoylprotein + NADH + H+ (R03815, EC 1.8.1.4). Catalysed by dihydrolipoyl dehydrogenase: HUE87_05230, lpdA (HUE87_11655).
- L-Threonine => 2-Oxobutanoate. L-Threonine <=> 2-Oxobutanoate + Ammonia (R00996, EC 4.3.1.19). Catalysed by threonine dehydratase: HUE87_06895.
- L-Serine => Phosphatidylserine. CDP-diacylglycerol + L-Serine <=> CMP + Phosphatidylserine (R01800, EC 2.7.8.8). Catalysed by CDP-diacylglycerol---serine O-phosphatidyltransferase: HUE87_10480.
- L-Serine => L-Tryptophan. L-Serine + Indoleglycerol phosphate <=> L-Tryptophan + D-Glyceraldehyde 3-phosphate + H2O (R02722, EC 4.2.1.20). Catalysed by tryptophan synthase alpha chain: trpA (HUE87_02500); tryptophan synthase beta chain: trpB (HUE87_06205), trpB (HUE87_01230).
- 2-Phospho-D-glycerate <=> 3-Phospho-D-glycerate (R01518, EC 5.4.2.12). Catalysed by 2,3-bisphosphoglycerate-independent phosphoglycerate mutase: HUE87_10015.

Modules complete in this genome
- Threonine biosynthesis, aspartate => homoserine => threonine (M00018)
